Gut microbiome atlas model msp_0747: Purine metabolism
Organism: unclassified Oscillospiraceae (metagenomic species pangenome msp_0747)
55 reactions.
The model file names no subsystems; reactions are grouped by the subsystem or pathway that their identifiers have in BiGG, VMH, KEGG or MetaCyc, so a group may be only a fragment of its pathway.

1. ATP phosphohydrolase (protein-secreting) (rxn00062), EC 3.6.1.3, 3.6.1.5, 3.6.1.8, 3.6.1.15, 3.6.3.1, 3.6.3.2, 3.6.3.3, 3.6.3.4, 3.6.3.5, 3.6.3.6, 3.6.3.7, 3.6.3.8, 3.6.3.9, 3.6.3.10, 3.6.3.11, 3.6.3.12, 3.6.3.14, 3.6.3.15, 3.6.3.16, 3.6.3.17, 3.6.3.18, 3.6.3.19, 3.6.3.20, 3.6.3.21, 3.6.3.22, 3.6.3.23, 3.6.3.24, 3.6.3.25, 3.6.3.26, 3.6.3.27, 3.6.3.28, 3.6.3.29, 3.6.3.30, 3.6.3.31, 3.6.3.32, 3.6.3.33, 3.6.3.34, 3.6.3.35, 3.6.3.36, 3.6.3.37, 3.6.3.38, 3.6.3.39, 3.6.3.40, 3.6.3.41, 3.6.3.42, 3.6.3.43, 3.6.3.44, 3.6.3.46, 3.6.3.47, 3.6.3.48, 3.6.3.49, 3.6.3.50, 3.6.3.51, 3.6.3.52, 3.6.3.53, 3.6.4.1, 3.6.4.2, 3.6.4.3, 3.6.4.4, 3.6.4.5, 3.6.4.6, 3.6.4.7, 3.6.4.8, 3.6.4.9, 3.6.4.10, 3.6.4.11, 3.6.1.-
   H2O + ATP → ADP + Phosphate + H+  (cytosol)

2. ATP pyrophosphate-lyase (cyclizing) (rxn00065), EC 4.6.1.1
   ATP → PPi + cAMP  (cytosol)

3. ATP:AMP phosphotransferase (rxn00097), EC 2.7.4.3
   ATP + AMP ⇌ 2 ADP  (cytosol)

4. ATP:carbamate phosphotransferase (rxn00114), EC 2.7.2.2
   ATP + CO2 + NH3 ⇌ ADP + H+ + Carbamoylphosphate  (cytosol)

5. Adenosine 5'-monophosphate phosphohydrolase (rxn00132), EC 3.1.3.5, 3.1.3.5
   H2O + AMP → Phosphate + H+ + Adenosine  (cytosol)

6. Adenosine:orthophosphate ribosyltransferase (rxn01138), EC 2.4.2.1
   Phosphate + H+ + Adenosine ⇌ Adenine + Ribose 1-phosphate  (cytosol)

7. AMP:pyrophosphate phosphoribosyltransferase (rxn00139), EC 2.4.2.7, 2.4.2.8
   PRPP + Adenine → PPi + AMP  (cytosol)

8. Adenine aminohydrolase (rxn00926), EC 3.5.4.2
   H2O + H+ + Adenine → NH3 + HYXN  (cytosol)

9. IMP:pyrophosphate phosphoribosyltransferase (rxn00836), EC 2.4.2.8
   PRPP + HYXN → PPi + IMP  (cytosol)

10. Inosine 5'-monophosphate phosphohydrolase (rxn00831), EC 3.1.3.5, 3.1.3.5
   H2O + IMP → Phosphate + H+ + Inosine  (cytosol)

11. inosine:orthophosphate ribosyltransferase (rxn01358), EC 2.4.2.1, 2.4.2.15
   Phosphate + H+ + Inosine ⇌ HYXN + Ribose 1-phosphate  (cytosol)

12. Xanthine:NAD+ oxidoreductase (rxn01297), EC 1.17.1.4, 1.1.1.204
   H2O + NAD + HYXN ⇌ NADH + H+ + XAN  (cytosol)

13. xanthine:NAD+ oxidoreductase (rxn01522), EC 1.17.1.4, 1.1.1.204
   H2O + NAD + XAN → NADH + H+ + Urate  (cytosol)

14. XMP:pyrophosphate phosphoribosyltransferase (rxn01544), EC 2.4.2.22, 2.4.2.8
   PRPP + XAN → PPi + XMP  (cytosol)

15. Xanthosine-5'-phosphate:ammonia ligase (AMP-forming) (rxn00916), EC 6.3.4.1, 6.3.5.2
   ATP + NH3 + XMP ⇌ PPi + AMP + H+ + GMP  (cytosol)

16. ATP:(d)GMP phosphotransferase (rxn00239), EC 2.7.4.8
   ATP + GMP ⇌ ADP + GDP  (cytosol)

17. Guanosine 5'-monophosphate phosphohydrolase (rxn00913), EC 3.1.3.5, 3.1.3.5
   H2O + GMP → Phosphate + H+ + Guanosine  (cytosol)

18. guanosine:orthophosphate ribosyltransferase (rxn01548), EC 2.4.2.1, 2.4.2.15
   Phosphate + H+ + Guanosine ⇌ Guanine + Ribose 1-phosphate  (cytosol)

19. GMP:pyrophosphate phosphoribosyltransferase (rxn00915), EC 2.4.2.7, 2.4.2.8, 2.4.2.22
   PRPP + Guanine → PPi + GMP  (cytosol)

20. Guanine aminohydrolase (rxn01225), EC 3.5.4.3
   H2O + H+ + Guanine → NH3 + XAN  (cytosol)

21. Xanthosine:orthophosphate ribosyltransferase (rxn01649), EC 2.4.2.1
   Phosphate + H+ + Xanthosine ⇌ XAN + Ribose 1-phosphate  (cytosol)

22. Deoxyguanosine:orthophosphate ribosyltransferase (rxn01446), EC 2.4.2.1, 2.4.2.4
   Phosphate + H+ + Deoxyguanosine ⇌ Guanine + deoxyribose-1-phosphate  (cytosol)

23. Deoxyadenosine:orthophosphate ribosyltransferase (rxn01859), EC 2.4.2.1, 2.4.2.4
   Phosphate + H+ + Deoxyadenosine ⇌ Adenine + deoxyribose-1-phosphate  (cytosol)

24. Deoxyinosine:orthophosphate ribosyltransferase (rxn01985), EC 2.4.2.1, 2.4.2.4
   Phosphate + H+ + Deoxyinosine ⇌ HYXN + deoxyribose-1-phosphate  (cytosol)

25. Xanthosine-5'-phosphate:L-glutamine amido-ligase (AMP-forming) (rxn00917), EC 6.3.5.2
   H2O + ATP + L-Glutamine + XMP → PPi + AMP + L-Glutamate + H+ + GMP  (cytosol)

26. Xanthosine 5'-phosphate phosphohydrolase (rxn01961), EC 3.1.3.5, 3.1.3.5
   H2O + XMP → Phosphate + H+ + Xanthosine  (cytosol)

27. IMP:L-aspartate ligase (GDP-forming) (rxn00838), EC 6.3.4.4
   GTP + L-Aspartate + IMP ⇌ Phosphate + GDP + 2 H+ + Adenylosuccinate  (cytosol)

28. N6-(1,2-Dicarboxyethyl)AMP AMP-lyase (rxn00800), EC 4.3.2.2
   Adenylosuccinate ⇌ AMP + Fumarate  (cytosol)

29. 1-(5'-Phosphoribosyl)-5-amino-4-(N-succinocarboxamide)-imidazole (rxn03136), EC 4.3.2.2
   SAICAR ⇌ Fumarate + AICAR  (cytosol)

30. Guanosine 5'-triphosphate pyrophosphohydrolase (rxn00301), EC 3.6.1.8, 3.6.1.19
   H2O + GTP → PPi + GMP  (cytosol)

31. ATP:GTP 3'-pyrophosphotransferase (rxn00303), EC 2.7.6.5
   ATP + GTP → AMP + Guanosine 5'-triphosphate,3'-diphosphate  (cytosol)

32. GTP pyrophosphate-lyase (cyclizing) (rxn00307), EC 4.6.1.1, 4.6.1.2
   GTP → PPi + cGMP  (cytosol)

33. ATP:sulfate adenylyltransferase (rxn00379), EC 2.7.7.4
   ATP + Sulfate + H+ → PPi + APS  (cytosol)

34. Inosine 5'-triphosphate pyrophosphohydrolase (rxn00514), EC 3.6.1.8, 3.6.1.19
   H2O + ITP → PPi + IMP  (cytosol)

35. ADPribose ribophosphohydrolase (rxn00775), EC 3.6.1.13
   H2O + ADPribose → AMP + ribose-5-phosphate  (cytosol)

36. 5-Phosphoribosylamine:pyrophosphate phosphoribosyltransferase (rxn00790), EC 2.4.2.14
   H2O + L-Glutamine + PRPP → PPi + L-Glutamate + 5-Phosphoribosylamine  (cytosol)

37. 5-Phospho-D-ribosylamine:glycine ligase (ADP-forming) (rxn02895), EC 6.3.4.13
   ATP + Glycine + 5-Phosphoribosylamine → ADP + Phosphate + H+ + GAR  (cytosol)

38. 10-Formyltetrahydrofolate:5'-phosphoribosylglycinamide (rxn03004), EC 2.1.2.2
   10-Formyltetrahydrofolate + GAR → H+ + Tetrahydrofolate + N-Formyl-GAR  (cytosol)

39. 5'-Phosphoribosylformylglycinamide:L-glutamine amido-ligase (rxn03084), EC 6.3.5.3
   H2O + ATP + L-Glutamine + N-Formyl-GAR → ADP + Phosphate + L-Glutamate + H+ + 5'-Phosphoribosylformylglycinamidine  (cytosol)

40. 2-(Formamido)-N1-(5-phosphoribosyl)acetamidine cyclo-ligase (rxn02937), EC 6.3.3.1
   ATP + 5'-Phosphoribosylformylglycinamidine ⇌ ADP + Phosphate + H+ + AIR  (cytosol)

41. 5-amino-1-(5-phospho-D-ribosyl)imidazole:carbon-dioxide ligase (rxn05114), EC 6.3.4.18
   ATP + H2CO3 + AIR → ADP + Phosphate + 2 H+ + 5-phosphoribosyl-5-carboxyaminoimidazole  (cytosol)

42. XTP pyrophosphohydrolase (rxn01962), EC 3.6.1.19
   H2O + XTP → PPi + XMP  (cytosol)

43. 2'-Deoxyinosine-5'-triphosphate pyrophosphohydrolase (rxn02518), EC 3.6.1.19
   H2O + dITP → PPi + dIMP  (cytosol)

44. 2',3'-Cyclic AMP 3'-nucleotidohydrolase (rxn02521), EC 3.1.4.16
   H2O + 2',3'-Cyclic AMP → 3'-AMP  (cytosol)

45. 3'-Adenosine monophosphate phosphohydrolase (rxn01139), EC 3.1.3.6
   H2O + 3'-AMP → Phosphate + H+ + Adenosine  (cytosol)

46. 1-(5'-Phosphoribosyl)-5-amino-4-imidazolecarboxamide:pyrophosphate (rxn03039), EC 2.4.2.7
   PRPP + 5-Amino-4-imidazolecarboxyamide → PPi + AICAR  (cytosol)

47. 1-(5-Phosphoribosyl)-5-amino-4-carboxyimidazole:L-aspartate ligase (rxn03147), EC 6.3.2.6
   ATP + L-Aspartate + 5'-Phosphoribosyl-4-carboxy-5-aminoimidazole → ADP + Phosphate + 2 H+ + SAICAR  (cytosol)

48. 2',3'-Cyclic GMP 3'-nucleotidohydrolase (rxn03483), EC 3.1.4.16
   H2O + 2',3'-Cyclic GMP → Gp  (cytosol)

49. Guanosine 3'-phosphate phosphohydrolase (rxn01549), EC 3.1.3.6
   H2O + Gp → Phosphate + H+ + Guanosine  (cytosol)

50. Ribonucleotide reductase: GDP (rxn05233), EC 1.17.4.1
   GDP + trdrd → H2O + dGDP + trdox  (cytosol)

51. ATP:(d)GMP phosphotransferase (rxn01509), EC 2.7.4.12, 2.7.4.8
   ATP + dGMP ⇌ ADP + dGDP  (cytosol)

52. Ribonucleotide reductase: GTP (rxn05234), EC 1.17.4.2
   GTP + trdrd → H2O + dGTP + trdox  (cytosol)

53. 2'-Deoxyguanosine 5'-triphosphate pyrophosphohydrolase (rxn01351), EC 3.6.1.19
   H2O + dGTP → PPi + dGMP  (cytosol)

54. 2'-Deoxyguanosine 5'-monophosphate phosphohydrolase (rxn01445), EC 3.1.3.5, 3.1.3.5
   H2O + dGMP → Phosphate + H+ + Deoxyguanosine  (cytosol)

55. dGTP triphosphohydrolase (rxn01352), EC 3.1.5.1
   H+ + Deoxyguanosine + Triphosphate → H2O + dGTP  (cytosol)